Organism: Homo sapiens
Evidence: text mining, prediction, high-throughput screens or automatic expansion of pathway diagrams; not curated as such by hand

Text-mined or predicted regulation:
Transcription factors without a cited paper, each regulates transcription of [this gene product]: CTCF, ETS1, FOS, FOXA1, FOXP1, STAT1, VDR [PAZAR, DoRothEA confidence D]; CXXC4, E2F1, ELK4, ETV1, HMGN3, KLF13, KLF5, NRF1, SP4, STAT2, ZHX1 [ReMap, DoRothEA confidence D]; E2F4 [JASPAR, PAZAR, ReMap, DoRothEA confidence B]; MXI1 [JASPAR, ReMap, DoRothEA confidence C]; TFAP2C [ENCODE-proximal, HOCOMOCO, PAZAR, DoRothEA confidence C]; USF1 [ENCODE-proximal]

Target: RUSC1
Identifier: Q9BVN2
Protein name: AP-4 complex accessory subunit RUSC1